# Pantothenate and CoA biosynthesis - Gloeocapsa sp. PCC 7428
KEGG pathway glp00770
Organism: Gloeocapsa sp. PCC 7428 (Prokaryotes > Bacteria > Cyanobacteriota > Gloeocapsa)
Derived from the reference map by orthology, which does not show that the pathway is active here.
Class: Metabolism > Metabolism of cofactors and vitamins

Pantothenate biosynthesis, valine/L-aspartate => pantothenate (module M00119, complete in this genome):
Step 1: L-Valine <=> 3-Methyl-2-oxobutanoic acid. L-Valine + 2-Oxoglutarate <=> 3-Methyl-2-oxobutanoic acid + L-Glutamate (R01214, EC 2.6.1.42). Catalysed by branched-chain amino acid aminotransferase: Glo7428_2782.
Step 2: 3-Methyl-2-oxobutanoic acid => 2-Dehydropantoate. 5,10-Methylenetetrahydrofolate + 3-Methyl-2-oxobutanoic acid + H2O <=> Tetrahydrofolate + 2-Dehydropantoate (R01226, EC 2.1.2.11). Catalysed by 3-methyl-2-oxobutanoate hydroxymethyltransferase: Glo7428_1041.
Step 3: 2-Dehydropantoate <=> (R)-Pantoate. (R)-Pantoate + NADP+ <=> 2-Dehydropantoate + NADPH + H+ (R02472, EC 1.1.1.169). Catalysed by 2-dehydropantoate 2-reductase: Glo7428_4374, Glo7428_4811.
Step 4: New starting compound: L-Aspartate => beta-Alanine. L-Aspartate <=> beta-Alanine + CO2 (R00489, EC 4.1.1.11). Catalysed by aspartate 1-decarboxylase: Glo7428_1954.
Step 5: (R)-Pantoate + beta-Alanine => Pantothenate. ATP + (R)-Pantoate + beta-Alanine <=> AMP + Diphosphate + Pantothenate (R02473, EC 6.3.2.1). Catalysed by pantoate ligase / CMP/dCMP kinase: Glo7428_1571.

Coenzyme A biosynthesis, pantothenate => CoA (module M00120, complete in this genome):
Step 1: Pantothenate => D-4'-Phosphopantothenate. ATP + Pantothenate <=> ADP + D-4'-Phosphopantothenate (R03018, EC 2.7.1.33). Catalysed by type III pantothenate kinase: Glo7428_0831.
Step 2: D-4'-Phosphopantothenate => (R)-4'-Phosphopantothenoyl-L-cysteine. CTP + D-4'-Phosphopantothenate + L-Cysteine <=> CMP + Diphosphate + (R)-4'-Phosphopantothenoyl-L-cysteine (R04231, EC 6.3.2.5). Catalysed by phosphopantothenoylcysteine decarboxylase / phosphopantothenate---cysteine ligase: Glo7428_3923.
Step 3: (R)-4'-Phosphopantothenoyl-L-cysteine => Pantetheine 4'-phosphate. (R)-4'-Phosphopantothenoyl-L-cysteine <=> Pantetheine 4'-phosphate + CO2 (R03269, EC 4.1.1.36). Catalysed by phosphopantothenoylcysteine decarboxylase / phosphopantothenate---cysteine ligase: Glo7428_3923.
Step 4: Pantetheine 4'-phosphate <=> Dephospho-CoA. ATP + Pantetheine 4'-phosphate <=> Diphosphate + Dephospho-CoA (R03035, EC 2.7.7.3). Catalysed by pantetheine-phosphate adenylyltransferase: Glo7428_0002.
Step 5: Dephospho-CoA => CoA. ATP + Dephospho-CoA <=> ADP + CoA (R00130, EC 2.7.1.24). Catalysed by dephospho-CoA kinase: Glo7428_4756.

Further reactions:
3-Aminopropanal => beta-Alanine. 3-Aminopropanal + NAD+ + H2O <=> beta-Alanine + NADH + H+ (R00904, EC 1.2.1.3). Catalysed by aldehyde dehydrogenase (NAD+): Glo7428_0458.
CoA + Apo-[acyl-carrier protein] => Acyl-carrier protein + Adenosine 3',5'-bisphosphate. CoA + Apo-[acyl-carrier protein] <=> Adenosine 3',5'-bisphosphate + Acyl-carrier protein (R01625, EC 2.7.8.7, 2.7.8.-). Catalysed by holo-[acyl-carrier protein] synthase: Glo7428_1471, Glo7428_4819; 4'-phosphopantetheinyl transferase: Glo7428_0389.
Pyruvate => (S)-2-Acetolactate. (S)-2-Acetolactate + CO2 <=> 2 Pyruvate (R00226, EC 2.2.1.6). Catalysed by acetolactate synthase I/II/III large subunit: Glo7428_2019, Glo7428_3836; acetolactate synthase I/III small subunit: Glo7428_3266.
(S)-2-Acetolactate => (R)-2,3-Dihydroxy-3-methylbutanoate. (R)-2,3-Dihydroxy-3-methylbutanoate + NADP+ <=> (S)-2-Acetolactate + NADPH + H+ (R04439, EC 1.1.1.86). Catalysed by ketol-acid reductoisomerase: Glo7428_4050.
(R)-2,3-Dihydroxy-3-methylbutanoate => 3-Methyl-2-oxobutanoic acid. (R)-2,3-Dihydroxy-3-methylbutanoate <=> 3-Methyl-2-oxobutanoic acid + H2O (R04441, EC 4.2.1.9). Catalysed by dihydroxy-acid dehydratase: Glo7428_0185.
5,6-Dihydrouracil => 3-Ureidopropionate. 5,6-Dihydrouracil + H2O <=> 3-Ureidopropionate (R02269, EC 3.5.2.2). Catalysed by dihydropyrimidinase: Glo7428_4234.
3-Ureidopropionate => beta-Alanine. 3-Ureidopropionate + H2O <=> beta-Alanine + CO2 + Ammonia (R00905, EC 3.5.1.6). Catalysed by beta-ureidopropionase / N-carbamoyl-L-amino-acid hydrolase: Glo7428_1278.
Pantetheine => Pantetheine 4'-phosphate. ATP + Pantetheine <=> ADP + Pantetheine 4'-phosphate (R02971, EC 2.7.1.33). Catalysed by type III pantothenate kinase: Glo7428_0831.
N-((R)-Pantothenoyl)-L-cysteine => (R)-4'-Phosphopantothenoyl-L-cysteine. ATP + N-((R)-Pantothenoyl)-L-cysteine <=> ADP + (R)-4'-Phosphopantothenoyl-L-cysteine (R04391, EC 2.7.1.33). Catalysed by type III pantothenate kinase: Glo7428_0831.

Modules complete in this genome:
Valine/isoleucine biosynthesis, pyruvate => valine / 2-oxobutanoate => isoleucine (M00019)
Pantothenate biosynthesis, valine/L-aspartate => pantothenate (M00119)
Coenzyme A biosynthesis, pantothenate => CoA (M00120)
